Organism: Thermospira aquatica F1F22, genome GCF_023525255.1 (Spirochaetota); 21 of 21 orthologous groups of one pathway present.

- RpsA, Ribosomal protein S1 (COG0539): KDW03_RS05215 (WP_271436330.1, 576 aa)
- RpsB, Ribosomal protein S2 (COG0052): KDW03_RS12100 (WP_271435331.1, 265 aa)
- RpsC, Ribosomal protein S3 (COG0092): KDW03_RS05915 (WP_271436462.1, 216 aa)
- RpsD, Ribosomal protein S4 or related protein (COG0522): KDW03_RS06010 (WP_271434188.1, 212 aa)
- RpsE, Ribosomal protein S5 (COG0098): KDW03_RS05970 (WP_271434181.1, 168 aa)
- RpsF, Ribosomal protein S6 (COG0360): KDW03_RS02870 (WP_271435893.1, 95 aa)
- RpsG, Ribosomal protein S7 (COG0049): KDW03_RS05865 (WP_271436452.1, 157 aa)
- RpsH, Ribosomal protein S8 (COG0096): KDW03_RS05955 (WP_271434178.1, 127 aa)
- RpsI, Ribosomal protein S9 (COG0103): KDW03_RS06560 (WP_271434296.1, 131 aa)
- RpsJ, Ribosomal protein S10 (COG0051): KDW03_RS05880 (WP_271436455.1, 100 aa)
- RpsK, Ribosomal protein S11 (COG0100): KDW03_RS06005 (WP_271434187.1, 129 aa)
- RpsL, Ribosomal protein S12 (COG0048): KDW03_RS05860 (WP_271436451.1, 124 aa)
- RpsM, Ribosomal protein S13 (COG0099): KDW03_RS06000 (WP_271434186.1, 122 aa)
- RpsN, Ribosomal protein S14 (COG0199): KDW03_RS05950 (WP_271436469.1, 61 aa)
- RpsO, Ribosomal protein S15P/S13E (COG0184): KDW03_RS12055 (WP_271435322.1, 87 aa)
- RpsP, Ribosomal protein S16 (COG0228): KDW03_RS07740 (WP_271434509.1, 79 aa)
- RpsQ, Ribosomal protein S17 (COG0186): KDW03_RS05930 (WP_271436465.1, 84 aa)
- RpsR, Ribosomal protein S18 (COG0238): KDW03_RS02880 (WP_271435895.1, 115 aa)
- RpsS, Ribosomal protein S19 (COG0185): KDW03_RS05905 (WP_271436460.1, 89 aa)
- RpsT, Ribosomal protein S20 (COG0268): KDW03_RS10260 (WP_271434982.1, 92 aa)
- RpsU, Ribosomal protein S21 (COG0828): KDW03_RS04590 (WP_271436217.1, 70 aa)

Pathway or system: Ribosome 30S subunit.
